# Ribosome - Bacteroides caccae
KEGG pathway bcac03010
Organism: Bacteroides caccae (Prokaryotes > Bacteria > Bacteroidota > Bacteroides)
Derived from the reference map by orthology, which does not show that the pathway is active here.
Class: Genetic Information Processing > Translation

Genes:
- CGC64_08015: 30S ribosomal protein S1 [K02945]
- rpsB (CGC64_06130): 30S ribosomal protein S2 [K02967]
- CGC64_01770: 30S ribosomal protein S3 [K02982]
- CGC64_01670: 30S ribosomal protein S4 [K02986]
- CGC64_01715: 30S ribosomal protein S5 [K02988]
- CGC64_00100: 30S ribosomal protein S6 [K02990]
- CGC64_01815: 30S ribosomal protein S7 [K02992]
- rpsH (CGC64_01730): 30S ribosomal protein S8 [K02994]
- CGC64_06125: 30S ribosomal protein S9 [K02996]
- CGC64_01805: 30S ribosomal protein S10 [K02946]
- CGC64_01675: 30S ribosomal protein S11 [K02948]
- CGC64_01820: 30S ribosomal protein S12 [K02950]
- CGC64_01680: 30S ribosomal protein S13 [K02952]
- CGC64_01735: 30S ribosomal protein S14 [K02954]
- CGC64_02225: 30S ribosomal protein S15 [K02956]
- CGC64_09840: 30S ribosomal protein S16 [K02959]
- CGC64_01755: 30S ribosomal protein S17 [K02961]
- rpsR (CGC64_00095): 30S ribosomal protein S18 [K02963]
- CGC64_01780: 30S ribosomal protein S19 [K02965]
- CGC64_04745: 30S ribosomal protein S20 [K02968]
- CGC64_01910: 30S ribosomal protein S21 [K02970]
- CGC64_01850: 50S ribosomal protein L1 [K02863]
- CGC64_01785: 50S ribosomal protein L2 [K02886]
- CGC64_01800: 50S ribosomal protein L3 [K02906]
- CGC64_01795: 50S ribosomal protein L4 [K02926]
- CGC64_01740: 50S ribosomal protein L5 [K02931]
- CGC64_01725: 50S ribosomal protein L6 [K02933]
- CGC64_01840: 50S ribosomal protein L7/L12 [K02935]
- CGC64_00090: 50S ribosomal protein L9 [K02939]
- CGC64_01845: 50S ribosomal protein L10 [K02864]
- rplK (CGC64_01855): 50S ribosomal protein L11 [K02867]
- CGC64_06120: 50S ribosomal protein L13 [K02871]
- CGC64_01750: 50S ribosomal protein L14 [K02874]
- CGC64_01705: 50S ribosomal protein L15 [K02876]
- CGC64_01765: 50S ribosomal protein L16 [K02878]
- CGC64_01660: 50S ribosomal protein L17 [K02879]
- CGC64_01720: 50S ribosomal protein L18 [K02881]
- CGC64_01130: 50S ribosomal protein L19 [K02884]
- CGC64_10475: 50S ribosomal protein L20 [K02887]
- rplU (CGC64_07790): 50S ribosomal protein L21 [K02888]
- CGC64_01775: 50S ribosomal protein L22 [K02890]
- CGC64_01790: 50S ribosomal protein L23 [K02892]
- CGC64_01745: 50S ribosomal protein L24 [K02895]
- CGC64_09045: 50S ribosomal protein L25 [K02897]
- CGC64_07785: 50S ribosomal protein L27 [K02899]
- CGC64_13860: 50S ribosomal protein L28 [K02902]
- CGC64_01760: 50S ribosomal protein L29 [K02904]
- rpmD (CGC64_01710): 50S ribosomal protein L30 [K02907]
- CGC64_16685: 50S ribosomal protein L31 type B [K02909]
- rpmF (CGC64_05935): 50S ribosomal protein L32 [K02911]
- rpmG (CGC64_13855): 50S ribosomal protein L33 [K02913]
- CGC64_05420: 50S ribosomal protein L34 [K02914]
- CGC64_10470: 50S ribosomal protein L35 [K02916]
- CGC64_01685: 50S ribosomal protein L36 [K02919]
- CGC64_01075: 16S ribosomal RNA [K01977]
- CGC64_01060: 23S ribosomal RNA [K01980]
- rrf (CGC64_01055): 5S ribosomal RNA [K01985]
